A KEGG organism pathway
Organism: Papio anubis (olive baboon) (Eukaryotes > Animals > Mammals > Primates)
Projected from a reference pathway through KEGG orthologs, so not all of it need apply to this organism.

Interactions and regulation (reference wiring, genes placed by orthology):
- Key: -> activation, -| inhibition, => induced expression, =| repressed expression, --- binding, -+- dissociation, ..> indirect effect, -/- lost interaction, ... state change.
- IFNG -> PSME1 group (PSME1, PSME2, PSME3, 103877419 [PSME3])
- TAPBP --- PACA-F group (PACA-F, 100997583 [MHC1], 101002482 [MHC1], 101003522 [MHC1], 101006198 [MHC1], 101007932 [MHC1], 101009503 [MHC1], 101012738 [MHC1], 101015220 [MHC1], 101019755 [MHC1], 101020363 [MHC1], 101021052 [MHC1], 101021633 [MHC1], 101021987 [MHC1], 101022333 [MHC1], 101024059 [MHC1], 101025045 [MHC1], 101026217 [MHC1], 116268677 [MHC1], 116272574 [MHC1], 116272784 [MHC1], 116272937 [MHC1], 116273056 [MHC1], 116273133 [MHC1], 116273134 [MHC1]); TAP1/101015095 [ABCB3]
- PACA-F group ... PACA-F group
- PACA-F group -> 101006392 [TRBV]/101015440 [TRBV]; KLRD1 group (KLRD1, KLRC1, KIR3DL2, KIR2DS4, 101002253 [KLRC2_3], 101006295 [KIR3DL], 101008019 [KIR3DL], 101007301 [KIR2DL4], 101022836 [KIR2DL4], 110741963 [KIR2DL4], 116268672 [KIR2DL4], 100999471 [KIR2DS], 116273348 [KIR2DS])
- CD8A/CD8B --- PACA-F group
- LGMN -> CD74
- CD74 ... CD74
- CTSB group (CTSB, CTSL, CTSS, 116269989 [CTSL]) -> CD74
- 101000981 [MHC2] group (101000981 [MHC2], 101014430 [MHC2], 101016766 [MHC2], 101017941 [MHC2], 101018551 [MHC2], 101018895 [MHC2], 103883612 [MHC2], 110743061 [MHC2], 116268485 [MHC2]) -> CD74
- CD4 --- 101000981 [MHC2] group
- 101000981 [MHC2] group -> 101006392 [TRBV]/101015440 [TRBV]
- CIITA -> RFX5/RFXANK/RFXAP; NFYA/NFYB/NFYC
- 101000981 [MHC2] group ... 101000981 [MHC2] group

Genes:
- CTSB (101007225): cathepsin B isoform X1 [K01363; EC 3.4.22.1]
- CTSL (101015663): cathepsin L1 [K01365; EC 3.4.22.15]
- 116269989: LOW QUALITY PROTEIN: putative inactive cathepsin L-like protein CTSL3P [K01365; EC 3.4.22.15]
- CTSS (101021545): cathepsin S isoform X1 [K01368; EC 3.4.22.27]
- LGMN (101021503): legumain [K01369; EC 3.4.22.34]
- HSPA6 (101009582): LOW QUALITY PROTEIN: heat shock 70 kDa protein 6 [K03283]
- HSPA8 (101024987): heat shock cognate 71 kDa protein [K03283]
- HSP90AB1 (101000592): heat shock protein HSP 90-beta [K04079]
- HSP90AA1 (101008161): heat shock protein HSP 90-alpha [K04079]
- IFNG (100126724): interferon gamma precursor [K04687]
- TAP1 (101014735): antigen peptide transporter 1 isoform X1 [K05653; EC 7.4.2.14]
- 101015095: antigen peptide transporter 2 [K05654; EC 7.4.2.14]
- CD4 (100303658): LOW QUALITY PROTEIN: T-cell surface glycoprotein CD4 [K06454]
- CD8A (101002639): T-cell surface glycoprotein CD8 alpha chain [K06458]
- CD8B (101003553): T-cell surface glycoprotein CD8 beta chain [K06459]
- CD74 (101013212): CD74 antigen [K06505]
- KLRD1 (101012399): killer cell lectin-like receptor subfamily D member 1 [K06516]
- KLRC1 (100126720): killer cell lectin-like receptor subfamily C1 [K06541]
- PSME1 (101016318): proteasome activator complex subunit 1 [K06696]
- PSME2 (101017140): proteasome activator complex subunit 2 [K06697]
- PSME3 (101013416): proteasome activator complex subunit 3 isoform X2 [K06698]
- 103877419: proteasome activator complex subunit 3-like [K06698]
- PACA-F (100126713): major histocompatibility complex, class I, F precursor [K06751]
- 100997583: HLA class I histocompatibility antigen, alpha chain G-like isoform X1 [K06751]
- 101002482: class I histocompatibility antigen, Gogo-B*0101 alpha chain-like isoform X2 [K06751]
- 101003522: HLA class I histocompatibility antigen, B-27 alpha chain-like [K06751]
- 101006198: class I histocompatibility antigen, Gogo-B*0101 alpha chain [K06751]
- 101007932: patr class I histocompatibility antigen, A-126 alpha chain-like precursor [K06751]
- 101009503: popy class I histocompatibility antigen, alpha chain E isoform X1 [K06751]
- 101012738: LOW QUALITY PROTEIN: H-2 class I histocompatibility antigen, Q9 alpha chain [K06751]
- 101015220: LOW QUALITY PROTEIN: HLA class I histocompatibility antigen, A-11 alpha chain [K06751]
- 101019755: LOW QUALITY PROTEIN: HLA class I histocompatibility antigen, B-38 alpha chain [K06751]
- 101020363: HLA class I histocompatibility antigen, B-67 alpha chain [K06751]
- 101021052: HLA class I histocompatibility antigen, B-67 alpha chain [K06751]
- 101021633: HLA class I histocompatibility antigen, B-7 alpha chain-like [K06751]
- 101021987: HLA class I histocompatibility antigen, B-27 alpha chain isoform X1 [K06751]
- 101022333: class I histocompatibility antigen, Gogo-B*0101 alpha chain-like isoform X1 [K06751]
- 101024059: LOW QUALITY PROTEIN: patr class I histocompatibility antigen, alpha chain E [K06751]
- 101025045: patr class I histocompatibility antigen, A-126 alpha chain isoform X1 [K06751]
- 101026217: LOW QUALITY PROTEIN: HLA class I histocompatibility antigen, B-27 alpha chain-like [K06751]
- 116268677: class I histocompatibility antigen, Gogo-B*0103 alpha chain-like [K06751]
- 116272574: patr class I histocompatibility antigen, A-126 alpha chain isoform X1 [K06751]
- 116272784: class I histocompatibility antigen, Gogo-B*0101 alpha chain-like isoform X1 [K06751]
- 116272937: HLA class I histocompatibility antigen, Cw-6 alpha chain-like isoform X1 [K06751]
- 116273056: HLA class I histocompatibility antigen, Cw-8 alpha chain-like isoform X1 [K06751]
- 116273133: HLA class I histocompatibility antigen, B-67 alpha chain-like [K06751]
- 116273134: HLA class I histocompatibility antigen, B-7 alpha chain-like [K06751]
- 101000981: HLA class II histocompatibility antigen, DP beta 1 chain-like precursor [K06752]
- 101014430: HLA class II histocompatibility antigen, DRB1-15 beta chain isoform X1 [K06752]
- 101016766: HLA class II histocompatibility antigen, DM beta chain isoform X1 [K06752]
- 101017941: HLA class II histocompatibility antigen, DO alpha chain isoform X7 [K06752]
- 101018551: HLA class II histocompatibility antigen, DP beta 1 chain [K06752]
- 101018895: HLA class II histocompatibility antigen, DP alpha 1 chain precursor [K06752]
- 103883612: HLA class II histocompatibility antigen, DM alpha chain isoform X2 [K06752]
- 110743061: HLA class II histocompatibility antigen, DO beta chain [K06752]
- 116268485: HLA class II histocompatibility antigen, DP beta 1 chain-like [K06752]
- KIR3DL2 (100137353): killer cell immunoglobulin-like receptor 3DL [K07980]
- 101006295: killer cell immunoglobulin-like receptor 3DL [K07980]
- 101008019: killer cell immunoglobulin-like receptor 3DL [K07980]
- KIR2DS4 (116271727): killer cell immunoglobulin-like receptor 3DL [K07980]
- 100999471: killer cell immunoglobulin-like receptor 2DS [K07982]
- 116273348: killer cell immunoglobulin-like receptor 2DS [K07982]
- CANX (101017726): LOW QUALITY PROTEIN: calnexin [K08054]
- B2M (100381194): beta-2-microglobulin precursor [K08055]
- PDIA3 (100137432): protein disulfide-isomerase A3 precursor [K08056; EC 5.3.4.1]
- CALR (101007652): calreticulin [K08057]
- TAPBP (101024410): TAP binding protein (tapasin) [K08058]
- IFI30 (101010350): interferon, gamma-inducible protein 30 [K08059]
- CIITA (101006064): MHC class II transactivator isoform X1 [K08060; EC 2.7.11.1]
- RFX5 (100137579): regulatory factor X 5 [K08061]
- RFXANK (100997910): regulatory factor X-associated ankyrin-containing protein [K08062]
- RFXAP (101004422): regulatory factor X-associated protein [K08063]
- NFYA (101022193): nuclear transcription factor Y, alpha [K08064]
- NFYB (101018373): nuclear transcription factor Y subunit beta isoform X3 [K08065]
- NFYC (101010278): nuclear transcription factor Y, gamma [K08066]
- HSPA4 (101019287): heat shock 70 kDa protein 4 isoform X1 [K09489]
- HSPA5 (101021099): endoplasmic reticulum chaperone BiP [K09490; EC 5.6.1.10]
- 101006392: T-cell receptor beta chain V region [K10785]
- 101015440: T-cell receptor beta chain V region [K10785]
- 101007301: killer cell immunoglobulin-like receptor 2DL4 [K24231]
- 101022836: killer cell immunoglobulin-like receptor 2DL4 [K24231]
- 110741963: killer cell immunoglobulin-like receptor 2DL4 [K24231]
- 116268672: killer cell immunoglobulin-like receptor 2DL4 [K24231]
- 101002253: killer cell lectin-like receptor subfamily C2/3 [K24233]
- 101014536: heat shock-related 70 kDa protein 2 [K26598]
- HSPA2 (110742976): heat shock-related 70 kDa protein 2 [K26598]
- 116272903: heat shock-related 70 kDa protein 2 [K26598]
- TAPBPL (101015159): tapasin-related protein [K28445]

The pathway described above: Antigen processing and presentation - Papio anubis (olive baboon)
KEGG pathway panu04612
Class: Organismal Systems > Immune system
